1816691.3 (emmamglass/ProbioticsAndWomensHealth): Selenocompound metabolism
Organism: Cohnella massiliensis
8 reactions and 35 genes.
The model file names no subsystems; reactions are grouped by the subsystem or pathway that their identifiers have in BiGG, VMH, KEGG or MetaCyc, so a group may be only a fragment of its pathway.
The model names genes by KEGG entries, such as fba:FIC_01562. These are probably homologs, not this organism's own genes.

1. Hydrogen selenide:NADP+ oxidoreductase (rxn32752_c), EC 1.8.1.-, 1.8.1.9
   Selenite + 3 NADPH + 4 H+ <-> 3 H2O + 3 NADP + Selenide  (cytosol)
   Genes: fba:FIC_01562 or coh:EAV92_17575 or mmv:MYCMA_1744 or nmk:CHR53_22180 or splm:BXU08_10370 or psim:KR76_26690 or ava:Ava_4637 or bhk:B4U37_20905 or coh:EAV92_15155 or fil:BN1229_v1_2935 or cohn:KCTCHS21_05100 or kfv:AS188_07430 or rha:RHA1_ro08878 or tfa:BW733_11380 or mmin:MMIN_38450 or tco:Theco_3500

2. Selenide,Water Dikinase (rxn27531_c), EC 2.7.9.3
   Selenide + H2O + ATP <-> Selenophosphate + Phosphate + AMP + H+  (cytosol)
   Genes: hne:HNE_2490 or pcay:FRD00_24015

3. Selenocysteine synthase (rxn35492_c), EC 2.9.1.1
   L-Seryl-tRNA(Sec) + Selenophosphate <-> L-Selenocysteinyl-tRNA(Sec) + Phosphate + 2 H+  (cytosol)
   Genes: paen:P40081_33305

4. methaneselenol:NADP+ oxidoreductase (rxn16213_c), EC 1.8.1.9
   Methylselenic acid + 2 NADPH + 3 H+ <-> Methaneselenol + 2 H2O + 2 NADP  (cytosol)
   Genes: fba:FIC_01562 or coh:EAV92_17575 or mmv:MYCMA_1744 or nmk:CHR53_22180 or splm:BXU08_10370 or psim:KR76_26690 or ava:Ava_4637 or bhk:B4U37_20905 or coh:EAV92_15155 or fil:BN1229_v1_2935 or cohn:KCTCHS21_05100 or kfv:AS188_07430 or rha:RHA1_ro08878 or tfa:BW733_11380 or mmin:MMIN_38450 or tco:Theco_3500

5. ATP:selenate adenylyltransferase (rxn23129_c), EC 2.7.7.4
   Selenate + ATP <-> Adenylylselenate + PPi  (cytosol)
   Genes: aeh:Mlg_1260 or anc:GBB76_10480 or pmob:HG718_01310 or maqu:Maq22A_c18930 or cohn:KCTCHS21_53980 or vro:BSZ04_21785 or nmv:NITMOv2_0338 or azz:DEW08_13305 or pjd:Pjdr2_4239

6. O-phosphorylhomoserine phosphate-lyase (adding selenocysteine) (rxn31264_c), EC 2.5.1.48
   O-Phosphorylhomoserine + Selenocysteine <-> Phosphate + Selenocystathionine  (cytosol)
   Genes: cohn:KCTCHS21_16150

7. Selenocystathionine L-homocysteine-lyase (deaminating) (rxn03379_c), EC 4.4.1.8
   Selenocystathionine + H2O <-> Selenohomocysteine + NH3 + Pyruvate  (cytosol)
   Genes: palb:EJC50_11185 or pprt:ET464_00360

8. 5-methyltetrahydropteroyltri-L-glutamate:L-selenohomocysteine Se-methyltransferase (rxn16206_c), EC 2.1.1.13, 2.1.1.14
   5-Methyltetrahydropteroyltri-L-glutamate + Selenohomocysteine <-> Tetrahydropteroyltri-L-glutamate + Selenomethionine  (cytosol)
   Genes: coh:EAV92_08465 or cohn:KCTCHS21_15720 or daa:AKL17_2636 or ppoy:RE92_03675

Genes: hne:HNE_2490, pcay:FRD00_24015, fba:FIC_01562, coh:EAV92_17575, mmv:MYCMA_1744, nmk:CHR53_22180, splm:BXU08_10370, psim:KR76_26690, ava:Ava_4637, bhk:B4U37_20905, coh:EAV92_15155, fil:BN1229_v1_2935, cohn:KCTCHS21_05100, kfv:AS188_07430, rha:RHA1_ro08878, tfa:BW733_11380, mmin:MMIN_38450, tco:Theco_3500, aeh:Mlg_1260, anc:GBB76_10480, pmob:HG718_01310, maqu:Maq22A_c18930, cohn:KCTCHS21_53980, vro:BSZ04_21785, nmv:NITMOv2_0338, azz:DEW08_13305, pjd:Pjdr2_4239, palb:EJC50_11185, pprt:ET464_00360, coh:EAV92_08465, cohn:KCTCHS21_15720, daa:AKL17_2636, ppoy:RE92_03675, paen:P40081_33305, cohn:KCTCHS21_16150